Organism: Triticum turgidum
Source: MapMan bin assignment (PLAZA 5.0)

Genes assigned to this bin (2):
- TRITD6Bv1G008020
- TRITD6Av1G005670

MapMan bin: Protein biosynthesis > ribosome biogenesis > large ribosomal subunit (LSU) > LSU proteome > component RPL37
Identifier: 17.1.2.1.39
Parent bin: Protein biosynthesis > ribosome biogenesis > large ribosomal subunit (LSU) > LSU proteome
